MapMan bin: Protein modification > phosphorylation > protein serine/threonine phosphatase superfamily > PPP Fe-Zn-dependent phosphatase families
Species: Triticum turgidum
Database: MapMan bin assignment (PLAZA 5.0)
Identifier: 18.4.25.1
Parent bin: Protein modification > phosphorylation > protein serine/threonine phosphatase superfamily
Child terms with annotated genes: Protein modification > phosphorylation > protein serine/threonine phosphatase superfamily > PPP Fe-Zn-dependent phosphatase families > PP1-class phosphatase (14); Protein modification > phosphorylation > protein serine/threonine phosphatase superfamily > PPP Fe-Zn-dependent phosphatase families > PP2A-class  phosphatase complexes (39); Protein modification > phosphorylation > protein serine/threonine phosphatase superfamily > PPP Fe-Zn-dependent phosphatase families > PP4-class phosphatase complex (9); Protein modification > phosphorylation > protein serine/threonine phosphatase superfamily > PPP Fe-Zn-dependent phosphatase families > PP5-class phosphatase (2); Protein modification > phosphorylation > protein serine/threonine phosphatase superfamily > PPP Fe-Zn-dependent phosphatase families > PP6-class phosphatase (4); Protein modification > phosphorylation > protein serine/threonine phosphatase superfamily > PPP Fe-Zn-dependent phosphatase families > PP7-class phosphatase (2); Protein modification > phosphorylation > protein serine/threonine phosphatase superfamily > PPP Fe-Zn-dependent phosphatase families > PPKL-class phosphatase (BSU/BSL) (6); Protein modification > phosphorylation > protein serine/threonine phosphatase superfamily > PPP Fe-Zn-dependent phosphatase families > Shewanella-like phosphatase (SLP) (2)

Protein modification > phosphorylation > protein serine/threonine phosphatase superfamily > PPP Fe-Zn-dependent phosphatase families > PP1-class phosphatase (14):
TRITD1Av1G038920, TRITD1Bv1G051590, TRITD3Av1G107730, TRITD3Bv1G027430, TRITD3Bv1G105830, TRITD4Av1G042200, TRITD4Av1G206880, TRITD4Bv1G129020, TRITD5Bv1G252260, TRITD6Av1G221500, TRITD6Bv1G221560, TRITD6Bv1G223180, TRITD7Av1G037490, TRITD7Bv1G009700

Protein modification > phosphorylation > protein serine/threonine phosphatase superfamily > PPP Fe-Zn-dependent phosphatase families > PP2A-class  phosphatase complexes (39):
TRITD1Av1G035610, TRITD1Av1G053170, TRITD1Av1G095730, TRITD1Av1G215620, TRITD1Bv1G047620, TRITD1Bv1G061470, TRITD1Bv1G099930, TRITD1Bv1G207260, TRITD2Av1G207420, TRITD2Bv1G171060, TRITD3Av1G041140, TRITD3Av1G139160, TRITD3Bv1G049450, TRITD3Bv1G126140, TRITD4Av1G006050, TRITD4Av1G215630, TRITD4Bv1G007450, TRITD4Bv1G167790, TRITD5Av1G125000, TRITD5Av1G161680, TRITD5Av1G187360, TRITD5Av1G224540, TRITD5Bv1G103250, TRITD5Bv1G153360, TRITD5Bv1G177060,
TRITD5Bv1G223970, TRITD5Bv1G244580, TRITD6Av1G072540, TRITD6Av1G084380, TRITD6Av1G087940, TRITD6Bv1G077060, TRITD6Bv1G089100, TRITD6Bv1G095210, TRITD7Av1G163950, TRITD7Av1G194720, TRITD7Av1G197420, TRITD7Bv1G121130, TRITD7Bv1G147990, TRITD7Bv1G150920

Protein modification > phosphorylation > protein serine/threonine phosphatase superfamily > PPP Fe-Zn-dependent phosphatase families > PP4-class phosphatase complex (9):
TRITD1Av1G044640, TRITD1Av1G049940, TRITD1Bv1G053790, TRITD3Av1G114600, TRITD3Bv1G105150, TRITD5Av1G129310, TRITD5Bv1G108060, TRITD7Av1G078810, TRITD7Bv1G053830

Protein modification > phosphorylation > protein serine/threonine phosphatase superfamily > PPP Fe-Zn-dependent phosphatase families > PP5-class phosphatase (2):
TRITD3Av1G050950, TRITD3Bv1G057510

Protein modification > phosphorylation > protein serine/threonine phosphatase superfamily > PPP Fe-Zn-dependent phosphatase families > PP6-class phosphatase (4):
TRITD1Av1G218090, TRITD1Bv1G203210, TRITD3Av1G174210, TRITD3Bv1G154830

Protein modification > phosphorylation > protein serine/threonine phosphatase superfamily > PPP Fe-Zn-dependent phosphatase families > PP7-class phosphatase (2):
TRITD7Bv1G066290, TRITD7Av1G094420

Protein modification > phosphorylation > protein serine/threonine phosphatase superfamily > PPP Fe-Zn-dependent phosphatase families > PPKL-class phosphatase (BSU/BSL) (6):
TRITD1Av1G033730, TRITD1Bv1G042610, TRITD5Av1G013080, TRITD5Bv1G010710, TRITD5Av1G198570, TRITD5Bv1G192150

Protein modification > phosphorylation > protein serine/threonine phosphatase superfamily > PPP Fe-Zn-dependent phosphatase families > Shewanella-like phosphatase (SLP) (2):
TRITD6Av1G059350, TRITD6Bv1G068180
